Pathway: Carbapenem biosynthesis - Streptomyces reticuli
KEGG pathway srw00332
Organism: Streptomyces reticuli (Prokaryotes > Bacteria > Actinomycetota > Streptomyces)
Projected from a reference pathway through KEGG orthologs, so not all of it need apply to this organism.
Class: Metabolism > Biosynthesis of other secondary metabolites

## Reactions
- L-Glutamate => L-Glutamyl 5-phosphate. ATP + L-Glutamate <=> ADP + L-Glutamyl 5-phosphate (R00239, EC 2.7.2.11). Catalysed by glutamate 5-kinase: proB (TUE45_03192).
- L-Glutamyl 5-phosphate => L-Glutamate 5-semialdehyde. L-Glutamate 5-semialdehyde + Orthophosphate + NADP+ <=> L-Glutamyl 5-phosphate + NADPH + H+ (R03313, EC 1.2.1.41). Catalysed by glutamate-5-semialdehyde dehydrogenase: proA (TUE45_03190).
